A KEGG organism pathway
Organism: Andrographis paniculata (Eukaryotes > Plants > Eudicots > Acanthus family)
Projected from a reference pathway through KEGG orthologs, so not all of it need apply to this organism.

Reaction sequence 1
1. Uracil <=> 5,6-Dihydrouracil. 5,6-Dihydrouracil + NADP+ <=> Uracil + NADPH + H+ (R00978, EC 1.3.1.2). Catalysed by dihydropyrimidine dehydrogenase (NADP+): 127243615.
2. 5,6-Dihydrouracil <=> 3-Ureidopropionate. 5,6-Dihydrouracil + H2O <=> 3-Ureidopropionate (R02269, EC 3.5.2.2). Catalysed by dihydropyrimidinase: 127253817.
3. 3-Ureidopropionate => beta-Alanine. 3-Ureidopropionate + H2O <=> beta-Alanine + CO2 + Ammonia (R00905, EC 3.5.1.6). Catalysed by beta-ureidopropionase: 127255979.
4. New starting compound: Thymine <=> (R)-5,6-Dihydrothymine. (R)-5,6-Dihydrothymine + NADP+ <=> Thymine + NADPH + H+ (R01415, EC 1.3.1.2). Catalysed by dihydropyrimidine dehydrogenase (NADP+): 127243615.
5. (R)-5,6-Dihydrothymine <=> (R)-3-Ureidoisobutyrate. (R)-5,6-Dihydrothymine + H2O <=> (R)-3-Ureidoisobutyrate (R03055, EC 3.5.2.2). Catalysed by dihydropyrimidinase: 127253817.
6. (R)-3-Ureidoisobutyrate => (R)-3-Amino-2-methylpropanoate. (R)-3-Ureidoisobutyrate + H2O <=> (R)-3-Amino-2-methylpropanoate + CO2 + Ammonia (R04666, EC 3.5.1.6). Catalysed by beta-ureidopropionase: 127255979.

Reaction sequence 2
1. UDP => dUDP. dUDP + Thioredoxin disulfide + H2O <=> Thioredoxin + UDP (R02018, EC 1.17.4.1). Catalysed by ribonucleoside-diphosphate reductase subunit M1: 127248541; ribonucleoside-diphosphate reductase subunit M2: 127239592.
2. dUDP <=> dUTP. ATP + dUDP <=> ADP + dUTP (R02331, EC 2.7.4.6). Catalysed by nucleoside-diphosphate kinase: 127245656, 127252432, 127263212.
3. dUTP => dUMP. dUTP + H2O <=> dUMP + Diphosphate (R02100, EC 3.6.1.23). Catalysed by dUTP diphosphatase: 127246383, 127257417.
4. dUMP => dTMP. dUMP + 5,10-Methylenetetrahydrofolate <=> Dihydrofolate + dTMP (R02101, EC 2.1.1.45). Catalysed by dihydrofolate reductase / thymidylate synthase: 127265234.
5. dTMP => dTDP. ATP + dTMP <=> ADP + dTDP (R02094, EC 2.7.4.9). Catalysed by dTMP kinase: 127266703.
6. dTDP <=> dTTP. ATP + dTDP <=> ADP + dTTP (R02093, EC 2.7.4.6). Catalysed by nucleoside-diphosphate kinase: 127245656, 127252432, 127263212.

Reaction sequence 3
1. UMP <=> UDP. ATP + UMP <=> ADP + UDP (R00158, EC 2.7.4.14, 2.7.4.22). Catalysed by uridylate kinase: 127258520; UMP-CMP kinase: 127256043, 127264995.
2. UDP <=> UTP. ATP + UDP <=> ADP + UTP (R00156, EC 2.7.4.6). Catalysed by nucleoside-diphosphate kinase: 127245656, 127252432, 127263212.
3. UTP => CTP. ATP + UTP + Ammonia <=> ADP + Orthophosphate + CTP (R00571, EC 6.3.4.2). Catalysed by CTP synthase: 127247684, 127249664, 127258883. Alternatively: ATP + UTP + L-Glutamine + H2O <=> ADP + Orthophosphate + CTP + L-Glutamate (R00573, EC 6.3.4.2). Catalysed by CTP synthase: 127247684, 127249664, 127258883.
4. CTP <=> CDP. ATP + CDP <=> ADP + CTP (R00570, EC 2.7.4.6). Catalysed by nucleoside-diphosphate kinase: 127245656, 127252432, 127263212.

Reaction sequence 4
1. ADP => dADP. dADP + Thioredoxin disulfide + H2O <=> Thioredoxin + ADP (R02017, EC 1.17.4.1). Catalysed by ribonucleoside-diphosphate reductase subunit M1: 127248541; ribonucleoside-diphosphate reductase subunit M2: 127239592.
2. dADP => dATP. ATP + dADP <=> ADP + dATP (R01137, EC 2.7.4.6). Catalysed by nucleoside-diphosphate kinase: 127245656, 127252432, 127263212.
3. New starting compound: GDP => dGDP. dGDP + Thioredoxin disulfide + H2O <=> GDP + Thioredoxin (R02019, EC 1.17.4.1). Catalysed by ribonucleoside-diphosphate reductase subunit M1: 127248541; ribonucleoside-diphosphate reductase subunit M2: 127239592.
4. dGDP => dGTP. ATP + dGDP <=> ADP + dGTP (R01857, EC 2.7.4.6). Catalysed by nucleoside-diphosphate kinase: 127245656, 127252432, 127263212.
5. New starting compound: CDP => dCDP. dCDP + Thioredoxin disulfide + H2O <=> Thioredoxin + CDP (R02024, EC 1.17.4.1). Catalysed by ribonucleoside-diphosphate reductase subunit M1: 127248541; ribonucleoside-diphosphate reductase subunit M2: 127239592.
6. dCDP <=> dCTP. ATP + dCDP <=> ADP + dCTP (R02326, EC 2.7.4.6). Catalysed by nucleoside-diphosphate kinase: 127245656, 127252432, 127263212.
7. New starting compound: UDP => dUDP. Reaction R02018 (127248541, 127239592), as in step 1 of reaction sequence 2.
8. dUDP <=> dUTP. Reaction R02331 (127245656, 127252432, 127263212), as in step 2 of reaction sequence 2.

Further reactions
  L-Glutamine => Carbamoyl phosphate. 2 ATP + L-Glutamine + HCO3- + H2O <=> 2 ADP + Orthophosphate + L-Glutamate + Carbamoyl phosphate (R00575, EC 6.3.5.5). Catalysed by carbamoyl-phosphate synthase large subunit: 127250314; carbamoyl-phosphate synthase small subunit: 127248880.
  Carbamoyl phosphate => N-Carbamoyl-L-aspartate. Carbamoyl phosphate + L-Aspartate <=> Orthophosphate + N-Carbamoyl-L-aspartate (R01397, EC 2.1.3.2). Catalysed by aspartate carbamoyltransferase catalytic subunit: 127240187.
  N-Carbamoyl-L-aspartate <=> (S)-Dihydroorotate. (S)-Dihydroorotate + H2O <=> N-Carbamoyl-L-aspartate (R01993, EC 3.5.2.3). Catalysed by dihydroorotase: 127241573, 127252900.
  (S)-Dihydroorotate <=> Orotate. (S)-Dihydroorotate + Quinone <=> Orotate + Hydroquinone (R01868, EC 1.3.5.2). Catalysed by dihydroorotate dehydrogenase: 127249193.
  Orotate + 5-Phospho-alpha-D-ribose 1-diphosphate <=> Orotidine 5'-phosphate. Orotidine 5'-phosphate + Diphosphate <=> Orotate + 5-Phospho-alpha-D-ribose 1-diphosphate (R01870, EC 2.4.2.10). Catalysed by uridine monophosphate synthetase: 127262576.
  Orotidine 5'-phosphate => UMP. Orotidine 5'-phosphate <=> UMP + CO2 (R00965, EC 4.1.1.23). Catalysed by uridine monophosphate synthetase: 127262576.
  Uracil => UMP. UMP + Diphosphate <=> Uracil + 5-Phospho-alpha-D-ribose 1-diphosphate (R00966, EC 2.4.2.9). Catalysed by uracil phosphoribosyltransferase: 127252084.
  UMP => Uridine. UMP + H2O <=> Uridine + Orthophosphate (R00963, EC 3.1.3.5). Catalysed by 5'/3'-nucleotidase: 127250581, 127263206.
  Uridine => UMP. ATP + Uridine <=> ADP + UMP (R00964, EC 2.7.1.48). Catalysed by uridine kinase: 127241732, 127247334, 127249506, 127254195, 127258177, 127260698, 127261787, 127263668.
  Uracil <=> Pseudouridine 5'-phosphate. Uracil + D-Ribose 5-phosphate <=> Pseudouridine 5'-phosphate + H2O (R01055, EC 4.2.1.70). Catalysed by pseudouridylate synthase: 127258811.
  Uridine => UMP. UTP + Uridine <=> UDP + UMP (R00967). Catalysed by uridine kinase: 127241732, 127247334, 127249506, 127254195, 127258177, 127260698, 127261787, 127263668.
  Uridine => UMP. GTP + Uridine <=> GDP + UMP (R00968, EC 2.7.1.48). Catalysed by uridine kinase: 127241732, 127247334, 127249506, 127254195, 127258177, 127260698, 127261787, 127263668.
  Uridine => UMP. ITP + Uridine <=> IDP + UMP (R00970). Catalysed by uridine kinase: 127241732, 127247334, 127249506, 127254195, 127258177, 127260698, 127261787, 127263668.
  Uridine => Uracil. Uridine + H2O <=> Uracil + D-Ribose (R01080, EC 3.2.2.3). Catalysed by uridine nucleosidase: 127242729, 127251791.
  Uridine => UMP. dGTP + Uridine <=> dGDP + UMP (R01880). Catalysed by uridine kinase: 127241732, 127247334, 127249506, 127254195, 127258177, 127260698, 127261787, 127263668.
  Uridine => UMP. dTTP + Uridine <=> dTDP + UMP (R02097). Catalysed by uridine kinase: 127241732, 127247334, 127249506, 127254195, 127258177, 127260698, 127261787, 127263668.
  Uridine => UMP. dCTP + Uridine <=> dCDP + UMP (R02327). Catalysed by uridine kinase: 127241732, 127247334, 127249506, 127254195, 127258177, 127260698, 127261787, 127263668.
  Uridine => UMP. dUTP + Uridine <=> dUDP + UMP (R02332). Catalysed by uridine kinase: 127241732, 127247334, 127249506, 127254195, 127258177, 127260698, 127261787, 127263668.
  UDP => UMP. UDP + H2O <=> UMP + Orthophosphate (R00155, EC 3.6.1.5). Catalysed by apyrase: 127261832; apyrase: 127259229.
  dUMP => dUDP. ATP + dUMP <=> ADP + dUDP (R02098, EC 2.7.4.9). Catalysed by dTMP kinase: 127266703.
  dUMP => Deoxyuridine. dUMP + H2O <=> Deoxyuridine + Orthophosphate (R02102, EC 3.1.3.5, 3.1.3.89). Catalysed by 5'/3'-nucleotidase: 127250581, 127263206; 5'-deoxynucleotidase: 127260690, 127265048.
  Deoxyuridine => dUMP. ATP + Deoxyuridine <=> ADP + dUMP (R02099, EC 2.7.1.21). Catalysed by thymidine kinase: 127247346, 127257679.
  dTMP => Thymidine. dTMP + H2O <=> Thymidine + Orthophosphate (R01569, EC 3.1.3.5, 3.1.3.89). Catalysed by 5'/3'-nucleotidase: 127250581, 127263206; 5'-deoxynucleotidase: 127260690, 127265048.
  Thymidine => dTMP. ATP + Thymidine <=> ADP + dTMP (R01567, EC 2.7.1.21). Catalysed by thymidine kinase: 127247346, 127257679.
  dTDP => dTMP. dTDP + H2O <=> dTMP + Orthophosphate (R02092, EC 3.6.1.5). Catalysed by apyrase: 127261832; apyrase: 127259229.
  dTTP => dTDP. dTTP + H2O <=> dTDP + Orthophosphate (R02095, EC 3.6.1.5). Catalysed by apyrase: 127261832; apyrase: 127259229.
  dTTP => dTMP. dTTP + H2O <=> dTMP + Diphosphate (R11323, EC 3.6.1.9). Catalysed by ectonucleotide pyrophosphatase/phosphodiesterase family member 1/3: 127264686, 127264784, 127265095, 127266342.
  UTP => UDP. UTP + H2O <=> UDP + Orthophosphate (R00159, EC 3.6.1.5). Catalysed by apyrase: 127261832; apyrase: 127259229.
  UTP => UMP. UTP + H2O <=> UMP + Diphosphate (R00662, EC 3.6.1.9). Catalysed by ectonucleotide pyrophosphatase/phosphodiesterase family member 1/3: 127264686, 127264784, 127265095, 127266342.
  CTP => CMP. CTP + H2O <=> CMP + Diphosphate (R00515, EC 3.6.1.9). Catalysed by ectonucleotide pyrophosphatase/phosphodiesterase family member 1/3: 127264686, 127264784, 127265095, 127266342.
  Cytidine => CMP. ATP + Cytidine <=> ADP + CMP (R00513, EC 2.7.1.48). Catalysed by uridine kinase: 127241732, 127247334, 127249506, 127254195, 127258177, 127260698, 127261787, 127263668.
  CMP => Cytidine. CMP + H2O <=> Cytidine + Orthophosphate (R00511, EC 3.1.3.5, 3.1.3.91). Catalysed by 5'/3'-nucleotidase: 127250581, 127263206; 7-methylguanosine nucleotidase: 127259284.
  Cytidine => CMP. UTP + Cytidine <=> UDP + CMP (R00516). Catalysed by uridine kinase: 127241732, 127247334, 127249506, 127254195, 127258177, 127260698, 127261787, 127263668.
  CMP <=> CDP. ATP + CMP <=> ADP + CDP (R00512, EC 2.7.4.14). Catalysed by UMP-CMP kinase: 127256043, 127264995.
  CDP => CMP. CDP + H2O <=> CMP + Orthophosphate (R00514, EC 3.6.1.5). Catalysed by apyrase: 127261832; apyrase: 127259229.
  dCTP => dCMP. dCTP + H2O <=> dCMP + Diphosphate (R01668, EC 3.6.1.12). Catalysed by dCTP diphosphatase: 127239385, 127253034.
  dCMP => dUMP. dCMP + H2O <=> dUMP + Ammonia (R01663, EC 3.5.4.12). Catalysed by dCMP deaminase: 127241671.
  dCMP => Deoxycytidine. dCMP + H2O <=> Deoxycytidine + Orthophosphate (R01664, EC 3.1.3.5, 3.1.3.89). Catalysed by 5'/3'-nucleotidase: 127250581, 127263206; 5'-deoxynucleotidase: 127260690, 127265048.
  dCMP <=> dCDP. ATP + dCMP <=> ADP + dCDP (R01665, EC 2.7.4.14). Catalysed by UMP-CMP kinase: 127256043, 127264995.
  2'-Deoxy-5-hydroxymethylcytidine-5'-diphosphate => 2'-Deoxy-5-hydroxymethylcytidine-5'-triphosphate. 2'-Deoxy-5-hydroxymethylcytidine-5'-diphosphate + ATP <=> 2'-Deoxy-5-hydroxymethylcytidine-5'-triphosphate + ADP (R00139, EC 2.7.4.6). Catalysed by nucleoside-diphosphate kinase: 127245656, 127252432, 127263212.
  Deoxycytidine => Deoxyuridine. Deoxycytidine + H2O <=> Deoxyuridine + Ammonia (R02485, EC 3.5.4.5). Catalysed by cytidine deaminase: 127264916.
  Cytidine => CMP. GTP + Cytidine <=> GDP + CMP (R00517, EC 2.7.1.48). Catalysed by uridine kinase: 127241732, 127247334, 127249506, 127254195, 127258177, 127260698, 127261787, 127263668.
  Cytidine => CMP. dATP + Cytidine <=> dADP + CMP (R01548). Catalysed by uridine kinase: 127241732, 127247334, 127249506, 127254195, 127258177, 127260698, 127261787, 127263668.
  Cytidine => Uridine. Cytidine + H2O <=> Uridine + Ammonia (R01878, EC 3.5.4.5). Catalysed by cytidine deaminase: 127264916.
  Cytidine => CMP. dGTP + Cytidine <=> dGDP + CMP (R02091). Catalysed by uridine kinase: 127241732, 127247334, 127249506, 127254195, 127258177, 127260698, 127261787, 127263668.
  Cytidine => CMP. dCTP + Cytidine <=> dCDP + CMP (R02371). Catalysed by uridine kinase: 127241732, 127247334, 127249506, 127254195, 127258177, 127260698, 127261787, 127263668.
  Cytidine => CMP. dUTP + Cytidine <=> dUDP + CMP (R02372). Catalysed by uridine kinase: 127241732, 127247334, 127249506, 127254195, 127258177, 127260698, 127261787, 127263668.
  CTP => CDP. CTP + H2O <=> CDP + Orthophosphate (R00569, EC 3.6.1.5). Catalysed by apyrase: 127261832; apyrase: 127259229.
  P1,P4-Bis(5'-uridyl) tetraphosphate => UTP. P1,P4-Bis(5'-uridyl) tetraphosphate + H2O <=> UTP + UMP (R00969, EC 3.6.1.17). Catalysed by bis(5'-nucleosidyl)-tetraphosphatase: 127261625.
  3'-UMP => Uridine. 3'-UMP + H2O <=> Uridine + Orthophosphate (R01877, EC 3.1.3.6). Catalysed by 5'/3'-nucleotidase: 127250581, 127263206.
  3'-CMP => Cytidine. 3'-CMP + H2O <=> Cytidine + Orthophosphate (R02370, EC 3.1.3.6). Catalysed by 5'/3'-nucleotidase: 127250581, 127263206.

Other genes on the map
  127250059: ribonucleoside-diphosphate reductase small chain

This pathway is Pyrimidine metabolism - Andrographis paniculata.
KEGG pathway apan00240
Class: Metabolism > Nucleotide metabolism

Modules complete in this genome
  Pyrimidine degradation, uracil => beta-alanine, thymine => 3-aminoisobutanoate (M00046)
  Pyrimidine ribonucleotide biosynthesis, UMP => UDP/UTP,CDP/CTP (M00052)
  Deoxyribonucleotide biosynthesis, ADP/GDP/CDP/UDP => dATP/dGTP/dCTP/dUTP (M00053)
  Pyrimidine deoxyribonucleotide biosynthesis, UDP => dTTP (M00938)
